GAS6: predicted functional interactions
Reactome functional interaction network. Organism: Homo sapiens.

GAS6 has a predicted functional interaction (classifier score) with AXL (0.92), CLEC12A (0.92).